Organism: Arabidopsis thaliana

Inferred computationally, by protein orthology, from the curated rice pathway; names of forms and residue numbers follow that pathway's proteins.

Steps, following the curated links (steps without a link are placed after those that make their inputs):

Reaction 1: Carotene 7,8-desaturase
O2 + hydrogen donor + neurosporene => hydrogen acceptor + trans-lycopene + H2O
Compartment: plastid stroma
Enzyme or catalyst: ZDS, 9,9'-di-cis-zeta-carotene desaturase activity (EC 1.3.5.6)
Where:
  trans-lycopene = lycopene
Followed by: step 2

Reaction 2: trans-lycopene->gamma-carotene
trans-lycopene => gamma-carotene
Compartment: plastid stroma
Enzyme or catalyst: LYC
Followed by: step 3

Reaction 3: gamma-carotene->beta-carotene
gamma-carotene => beta-carotene
Compartment: plastid stroma
Enzyme or catalyst: LYC

Reaction 4: zeaxanthin+NAD(P)H+H++O2->antheraxanthin+NAD(P)++H2O
zeaxanthin + NAD(P)H + O2 + H+ => antheraxanthin + NAD(P)+ + H2O
Compartment: plastid stroma
Where:
  NAD(P)H = any of NADH, NADPH
  NAD(P)+ = any of NAD+, NADP+
Followed by: step 5

Reaction 5: antheraxanthin+NAD(P)H+H++O2->violaxanthin+NAD(P)++H2O
antheraxanthin + NAD(P)H + O2 + H+ => violaxanthin + NAD(P)+ + H2O
Compartment: plastid stroma
Enzyme or catalyst: ABA1, zeaxanthin epoxidase activity (EC 1.14.15.21)
Where:
  violaxanthin = all-trans-violaxanthin
Followed by: step 6

Reaction 6: violaxanthin+L-ascorbate->antheraxanthin+L-dehydro-ascorbate+H2O
violaxanthin + L-ascorbate => antheraxanthin + L-dehydro-ascorbate + H2O
Compartment: plastid stroma
Enzyme or catalyst: AT2G21860 [cytosol], violaxanthin de-epoxidase activity (EC 1.23.5.1)
Followed by: step 5

Reaction 7: Geranylgeranyl-diphosphate geranylgeranyltransferase
2 geranylgeranyl diphosphate => prephytoene diphosphate + PPi
Compartment: plastid stroma
Enzyme or catalyst: PSY, 15-cis-phytoene synthase activity
Where:
  geranylgeranyl diphosphate = 2-trans,6-trans,10-trans-geranylgeranyl diphosphate
  prephytoene diphosphate = (1R,2R,3R)-prephytoene diphosphate
Followed by: step 8

Reaction 8: prephytoene diphosphate->phytoene+diphosphate
prephytoene diphosphate => phytoene + PPi
Compartment: plastid stroma
Enzyme or catalyst: PSY, 15-cis-phytoene synthase activity
Where:
  phytoene = all-trans-phytoene

Reaction 9: delta-carotene->alpha-carotene
delta-carotene => alpha-carotene
Compartment: plastid stroma
Enzyme or catalyst: LYC

Reaction 10: zeinoxanthin+NADPH+O2->lutein+NADP++H2O
zeinoxanthin + O2 + NADPH => lutein + H2O + NADP+
Compartment: plastid stroma
Enzyme or catalyst: LUT1

Members (6): ABA1, AT2G21860, LUT1, LYC, PSY, ZDS

Name of the pathway: Carotenoid biosynthesis
Plant Reactome R-ATH-1119449; GO: carotenoid biosynthetic process (GO:0016117)

Part of: Secondary metabolism